Pyridoxine 5'-phosphate biosynthesis in Hyphomonas chukchiensis

Class: Cofactor biosynthesis. Proteins placed by automatic annotation (unreviewed entries).

Sub-pathway: pyridoxine 5'-phosphate from D-erythrose 4-phosphate
Step 4 of 5: 4-hydroxythreonine-4-phosphate dehydrogenase (EC 1.1.1.262). Genes: pdxA (HY30_15580, A0A062UKS1)
  4-(phosphooxy)-L-threonine + NAD(+) = 3-amino-2-oxopropyl phosphate + CO2 + NADH [RHEA:32275]
Step 5 of 5: pyridoxine 5'-phosphate synthase (EC 2.6.99.2). Genes: pdxJ (HY30_11445, A0A062US70)
  3-amino-2-oxopropyl phosphate + 1-deoxy-D-xylulose 5-phosphate = pyridoxine 5'-phosphate + phosphate + 2 H2O + H(+) [RHEA:15265]
